L-proline degradation into L-glutamate in Caballeronia cordobensis

Class: Amino-acid degradation. Proteins placed by automatic annotation (unreviewed entries).

Sub-pathway: L-glutamate from L-proline
Step 2 of 2: L-glutamate gamma-semialdehyde dehydrogenase (EC 1.2.1.88); proline dehydrogenase (EC 1.5.5.2). Genes: AWB70_00647 (A0A158F7C7), AWB70_03299 (A0A158HJ16)
  L-glutamate 5-semialdehyde + NAD(+) + H2O = L-glutamate + NADH + 2 H(+) [RHEA:30235]
  L-proline + a quinone = (S)-1-pyrroline-5-carboxylate + a quinol + H(+) [RHEA:23784]
